Flagellar assembly - Psychroserpens ponticola
KEGG pathway ppon02040
Organism: Psychroserpens ponticola (Prokaryotes > Bacteria > Bacteroidota > Psychroserpens)
Derived from the reference map by orthology, which does not show that the pathway is active here.
Class: Cellular Processes > Cell motility

Genes
* MUN68_001035: RNA polymerase sigma factor RpoD/SigA [K03086]
* MUN68_013725: sigma-70 family RNA polymerase sigma factor [K03086]
* rpoN (MUN68_000460): RNA polymerase factor sigma-54 [K03092]
